A KEGG organism pathway
Organism: Polistes canadensis (Eukaryotes > Animals > Insects > Hymenoptera)
Genes are placed on KEGG's reference pathway by orthology. The organism may not use every step.

Reaction sequence 1
(1) GTP => Formamidopyrimidine nucleoside triphosphate. GTP + H2O <=> Formamidopyrimidine nucleoside triphosphate (R00428, EC 3.5.4.16). Catalysed by GTP cyclohydrolase IA: Pu (106785953).
(2) Formamidopyrimidine nucleoside triphosphate => 2,5-Diaminopyrimidine nucleoside triphosphate. Formamidopyrimidine nucleoside triphosphate + H2O <=> 2,5-Diaminopyrimidine nucleoside triphosphate + Formate (R05046, EC 3.5.4.16). Catalysed by GTP cyclohydrolase IA: Pu.
(3) 2,5-Diaminopyrimidine nucleoside triphosphate <=> 2,5-Diamino-6-(5'-triphosphoryl-3',4'-trihydroxy-2'-oxopentyl)-amino-4-oxopyrimidine (R05048, EC 3.5.4.16). Catalysed by GTP cyclohydrolase IA: Pu.
(4) 2,5-Diamino-6-(5'-triphosphoryl-3',4'-trihydroxy-2'-oxopentyl)-amino-4-oxopyrimidine => 7,8-Dihydroneopterin 3'-triphosphate. 7,8-Dihydroneopterin 3'-triphosphate + H2O <=> 2,5-Diamino-6-(5'-triphosphoryl-3',4'-trihydroxy-2'-oxopentyl)-amino-4-oxopyrimidine (R04639, EC 3.5.4.16). Catalysed by GTP cyclohydrolase IA: Pu.
(5) 7,8-Dihydroneopterin 3'-triphosphate => 6-Pyruvoyltetrahydropterin. 7,8-Dihydroneopterin 3'-triphosphate <=> 6-Pyruvoyltetrahydropterin + Triphosphate (R04286, EC 4.2.3.12). Catalysed by 6-pyruvoyltetrahydropterin/6-carboxytetrahydropterin synthase: purple (106788974).
(6) 6-Pyruvoyltetrahydropterin => Tetrahydrobiopterin. Tetrahydrobiopterin + 2 NADP+ <=> 6-Pyruvoyltetrahydropterin + 2 NADPH + 2 H+ (R08208, EC 1.1.1.153). Catalysed by sepiapterin reductase: Sptr (106791163).

Reaction sequence 2
(1) GTP => (8S)-3',8-Cyclo-7,8-dihydroguanosine 5'-triphosphate. GTP + S-Adenosyl-L-methionine + Reduced acceptor <=> (8S)-3',8-Cyclo-7,8-dihydroguanosine 5'-triphosphate + 5'-Deoxyadenosine + L-Methionine + Acceptor (R09394, EC 4.1.99.22). Catalysed by GTP 3',8-cyclase / cyclic pyranopterin monophosphate synthase: Mocs1 (106788689).
(2) (8S)-3',8-Cyclo-7,8-dihydroguanosine 5'-triphosphate => Precursor Z. (8S)-3',8-Cyclo-7,8-dihydroguanosine 5'-triphosphate + H2O <=> Precursor Z + Diphosphate (R11372, EC 4.6.1.17). Catalysed by GTP 3',8-cyclase / cyclic pyranopterin monophosphate synthase: Mocs1.
(3) Precursor Z => Molybdopterin. Precursor Z + 2 Thiocarboxy-[sulfur-carrier protein] <=> Molybdopterin + 2 Sulfur-carrier protein (R09395, EC 2.8.1.12). Catalysed by molybdopterin synthase catalytic subunit: Mocs2B (106790957).
(4) Molybdopterin => Adenylated molybdopterin. ATP + Molybdopterin <=> Diphosphate + Adenylated molybdopterin (R09726, EC 2.7.7.75). Catalysed by gephyrin: cin (106783998).
(5) Adenylated molybdopterin => Molybdoenzyme molybdenum cofactor. Adenylated molybdopterin + Molybdate <=> Molybdoenzyme molybdenum cofactor + AMP + H2O (R09735, EC 2.10.1.1). Catalysed by gephyrin: cin.

Reaction sequence 3 (genes listed for only part of it)
(1) GTP => Formamidopyrimidine nucleoside triphosphate. Reaction R00428 (Pu), as in step 1 of reaction sequence 1.
(2) Formamidopyrimidine nucleoside triphosphate => 2,5-Diaminopyrimidine nucleoside triphosphate. Reaction R05046 (Pu), as in step 2 of reaction sequence 1.
(3) 2,5-Diaminopyrimidine nucleoside triphosphate => 2,5-Diamino-6-(5'-triphosphoryl-3',4'-trihydroxy-2'-oxopentyl)-amino-4-oxopyrimidine. Reaction R05048 (Pu), as in step 3 of reaction sequence 1.
(4) 2,5-Diamino-6-(5'-triphosphoryl-3',4'-trihydroxy-2'-oxopentyl)-amino-4-oxopyrimidine => 7,8-Dihydroneopterin 3'-triphosphate. Reaction R04639 (Pu), as in step 4 of reaction sequence 1.
(5) 7,8-Dihydroneopterin 3'-triphosphate => Dihydroneopterin phosphate. Reaction R04638. No gene is listed for this step.
(6) Dihydroneopterin phosphate => 7,8-Dihydroneopterin. Reaction R04621. No gene is listed for this step.
Alternative to steps 5-6: 7,8-Dihydroneopterin 3'-triphosphate => 7,8-Dihydroneopterin. 7,8-Dihydroneopterin 3'-triphosphate + 3 H2O <=> 7,8-Dihydroneopterin + 3 Orthophosphate (R04620, EC 3.1.3.1). Catalysed by alkaline phosphatase: 106784537, Alp12 (106786437), Alp4 (106792372).
(7) 7,8-Dihydroneopterin => 6-(Hydroxymethyl)-7,8-dihydropterin. Reaction R03504. No gene is listed for this step.
(8) 6-(Hydroxymethyl)-7,8-dihydropterin => 6-Hydroxymethyl-7,8-dihydropterin diphosphate. Reaction R03503. No gene is listed for this step.
(9) From the product of step 7: 6-(Hydroxymethyl)-7,8-dihydropterin => Dihydropteroate. Reaction R03066. No gene is listed for this step.
(10) From the product of step 8: 6-Hydroxymethyl-7,8-dihydropterin diphosphate => Dihydropteroate. Reaction R03067. No gene is listed for this step.
(11) Dihydropteroate => Dihydrofolate. ATP + Dihydropteroate + L-Glutamate <=> ADP + Orthophosphate + Dihydrofolate (R02237, EC 6.3.2.17). Catalysed by folylpolyglutamate synthase: Fpgs1 (106786925).
(12) Dihydrofolate <=> Tetrahydrofolate. Tetrahydrofolate + NAD+ <=> Dihydrofolate + NADH + H+ (R00936, EC 1.5.1.3). Catalysed by dihydrofolate reductase: Dhfr (106790397). Alternatively: Tetrahydrofolate + NADP+ <=> Dihydrofolate + NADPH + H+ (R00939, EC 1.5.1.3). Catalysed by dihydrofolate reductase: Dhfr.

Further reactions
7,8-Dihydroneopterin 3'-triphosphate => 6-Carboxy-5,6,7,8-tetrahydropterin. 7,8-Dihydroneopterin 3'-triphosphate + H2O <=> 6-Carboxy-5,6,7,8-tetrahydropterin + Acetaldehyde + Triphosphate (R09959, EC 4.1.2.50). Catalysed by 6-pyruvoyltetrahydropterin/6-carboxytetrahydropterin synthase: purple.
Dihydrofolate <=> Folate. Dihydrofolate + NAD+ <=> Folate + NADH + H+ (R02235, EC 1.5.1.3). Catalysed by dihydrofolate reductase: Dhfr.
Folate => Tetrahydrofolate. Tetrahydrofolate + 2 NAD+ <=> Folate + 2 NADH + 2 H+ (R00937, EC 1.5.1.3). Catalysed by dihydrofolate reductase: Dhfr.
Tetrahydrofolate <=> THF-L-glutamate. ATP + Tetrahydrofolate + L-Glutamate <=> ADP + Orthophosphate + THF-L-glutamate (R00942, EC 6.3.2.17). Catalysed by folylpolyglutamate synthase: Fpgs1.
Folate => Tetrahydrofolate. Tetrahydrofolate + 2 NADP+ <=> Folate + 2 NADPH + 2 H+ (R00940, EC 1.5.1.3). Catalysed by dihydrofolate reductase: Dhfr.
Dihydrofolate <=> Folate. Dihydrofolate + NADP+ <=> Folate + NADPH + H+ (R02236, EC 1.5.1.3). Catalysed by dihydrofolate reductase: Dhfr.
6-Pyruvoyltetrahydropterin => 6-Lactoyl-5,6,7,8-tetrahydropterin. 6-Lactoyl-5,6,7,8-tetrahydropterin + NADP+ <=> 6-Pyruvoyltetrahydropterin + NADPH + H+ (R04285, EC 1.1.1.184). Catalysed by carbonyl reductase 1: 106788977.
6-Lactoyl-5,6,7,8-tetrahydropterin => Tetrahydrobiopterin. Tetrahydrobiopterin + NADP+ <=> 6-Lactoyl-5,6,7,8-tetrahydropterin + NADPH + H+ (R01813, EC 1.1.1.153). Catalysed by sepiapterin reductase: Sptr.
Tetrahydrobiopterin => 4a-Hydroxytetrahydrobiopterin. L-Phenylalanine + Tetrahydrobiopterin + Oxygen <=> L-Tyrosine + 4a-Hydroxytetrahydrobiopterin (R07211, EC 1.14.16.1). Catalysed by phenylalanine-4-hydroxylase: Hn (106793909).
4a-Hydroxytetrahydrobiopterin => Dihydrobiopterin. 4a-Hydroxytetrahydrobiopterin <=> Dihydrobiopterin + H2O (R04734, EC 4.2.1.96). Catalysed by 4a-hydroxytetrahydrobiopterin dehydratase: Pcd (106785790).
Dihydrobiopterin <=> Tetrahydrobiopterin. Dihydrobiopterin + NADH + H+ <=> Tetrahydrobiopterin + NAD+ (R01793, EC 1.5.1.34). Catalysed by dihydropteridine reductase: Dhpr (106790032).
Tetrahydrobiopterin => 4a-Hydroxytetrahydrobiopterin. L-Tyrosine + Tetrahydrobiopterin + Oxygen <=> 3,4-Dihydroxy-L-phenylalanine + 4a-Hydroxytetrahydrobiopterin (R07212, EC 1.14.16.2). Catalysed by tyrosine 3-monooxygenase: ple (106786223).
Tetrahydrobiopterin => 4a-Hydroxytetrahydrobiopterin. L-Tryptophan + Tetrahydrobiopterin + Oxygen <=> 5-Hydroxy-L-tryptophan + 4a-Hydroxytetrahydrobiopterin (R07213, EC 1.14.16.4). Catalysed by tryptophan 5-monooxygenase: Trhn (106791737).
Dihydrobiopterin <=> Tetrahydrobiopterin. Dihydrobiopterin + NADPH + H+ <=> Tetrahydrobiopterin + NADP+ (R01794, EC 1.5.1.34). Catalysed by dihydropteridine reductase: Dhpr.
7,8-Dihydrobiopterin => Tetrahydrobiopterin. Tetrahydrobiopterin + NADP+ <=> 7,8-Dihydrobiopterin + NADPH + H+ (R11765, EC 1.5.1.3). Catalysed by dihydrofolate reductase: Dhfr.
Sepiapterin => 7,8-Dihydrobiopterin. 7,8-Dihydrobiopterin + NADP+ <=> Sepiapterin + NADPH + H+ (R02975, EC 1.1.1.153, 1.1.1.184). Catalysed by sepiapterin reductase: Sptr; carbonyl reductase 1: 106788977.
6-Pyruvoyltetrahydropterin => 6-(1'-Hydroxy-2'-oxopropyl)-tetrahydropterin. 6-(1'-Hydroxy-2'-oxopropyl)-tetrahydropterin + NADP+ <=> 6-Pyruvoyltetrahydropterin + NADPH + H+ (R11763, EC 1.1.1.153). Catalysed by sepiapterin reductase: Sptr.
Molybdoenzyme molybdenum cofactor => Thio-molybdenum cofactor. Molybdoenzyme molybdenum cofactor + L-Cysteine + Reduced acceptor + H+ <=> Thio-molybdenum cofactor + L-Alanine + H2O + Acceptor (R11583, EC 2.8.1.9). Catalysed by molybdenum cofactor sulfurtransferase: mal (106784086).
THF-polyglutamate <=> THF-polyglutamate. ATP + THF-polyglutamate(n) + L-Glutamate <=> ADP + Orthophosphate + THF-polyglutamate(n+1) (R04241, EC 6.3.2.17). Catalysed by folylpolyglutamate synthase: Fpgs1.
THF-polyglutamate => Tetrahydrofolate. THF-polyglutamate + (n-1) H2O <=> Tetrahydrofolate + (n-1) L-Glutamate (R04242, EC 3.4.19.9). Catalysed by gamma-glutamyl hydrolase: 106793498.

Name of this pathway: Folate biosynthesis - Polistes canadensis
KEGG pathway pcf00790
Class: Metabolism > Metabolism of cofactors and vitamins

Modules complete in this genome
Tetrahydrobiopterin biosynthesis, GTP => BH4 (M00842)
Molybdenum cofactor biosynthesis, GTP => molybdenum cofactor (M00880)
